Metabolism of xenobiotics by cytochrome P450 - Physeter macrocephalus (sperm whale)
KEGG pathway pcad00980
Organism: Physeter macrocephalus (sperm whale) (Eukaryotes > Animals > Mammals > Artiodactyla)
Genes are placed on KEGG's reference pathway by orthology. The organism may not use every step.
Class: Metabolism > Xenobiotics biodegradation and metabolism

## Reactions
- Naphthalene => (1S,2R)-Naphthalene 1,2-oxide + (1R,2S)-Naphthalene 1,2-oxide. Naphthalene + NADPH + Oxygen + H+ <=> (1R,2S)-Naphthalene 1,2-oxide + NADP+ + H2O (R07000, EC 1.14.14.1, 1.14.14.-). Catalysed by cytochrome P450 family 1 subfamily A1: CYP1A1 (102984326); cytochrome P450 family 1 subfamily A2: 102984795; cytochrome P450 family 2 subfamily E1: 102993260; cytochrome P450 family 2 subfamily F: 102978003; cytochrome P450 family 2 subfamily S1: CYP2S1 (102974005).
- (1R,2S)-Naphthalene 1,2-oxide => (1R)-Hydroxy-(2R)-glutathionyl-1,2-dihydronaphthalene. (1R,2S)-Naphthalene 1,2-oxide + Glutathione <=> (1R)-Hydroxy-(2R)-glutathionyl-1,2-dihydronaphthalene (R07002, EC 2.5.1.18). Catalysed by glutathione S-transferase: 102977001, 102985822, GSTO1 (102977276), MGST3 (102980070), GSTM3 (102973815), 102973733, GSTT4 (102974001), GSTA4 (102985344), MGST1 (102991047), 112064091, MGST2 (102986300), GSTM4 (102979291); prostaglandin-H2 D-isomerase / glutathione transferase: HPGDS (102992900); glutathione S-transferase kappa 1: GSTK1 (102984483), 102987330; glutathione S-transferase P: 102973461, GSTP1 (102980638).
- (1R,2S)-Naphthalene 1,2-oxide => 1,2-Dihydronaphthalene-1,2-diol. (1R,2S)-Naphthalene 1,2-oxide + H2O <=> 1,2-Dihydronaphthalene-1,2-diol (R07013, EC 3.3.2.9). Catalysed by microsomal epoxide hydrolase: EPHX1 (102984566).
- (1S,2R)-Naphthalene 1,2-oxide => (1R)-Glutathionyl-(2R)-hydroxy-1,2-dihydronaphthalene. (1S,2R)-Naphthalene 1,2-oxide + Glutathione <=> (1R)-Glutathionyl-(2R)-hydroxy-1,2-dihydronaphthalene (R07003, EC 2.5.1.18). Catalysed by glutathione S-transferase: 102977001, 102985822, GSTO1, MGST3, GSTM3, 102973733, GSTT4, GSTA4, MGST1, 112064091, MGST2, GSTM4; prostaglandin-H2 D-isomerase / glutathione transferase: HPGDS; glutathione S-transferase kappa 1: GSTK1, 102987330; glutathione S-transferase P: 102973461, GSTP1.
- (1S,2R)-Naphthalene 1,2-oxide => (1S)-Hydroxy-(2S)-glutathionyl-1,2-dihydronaphthalene. (1S,2R)-Naphthalene 1,2-oxide + Glutathione <=> (1S)-Hydroxy-(2S)-glutathionyl-1,2-dihydronaphthalene (R07004, EC 2.5.1.18). Catalysed by glutathione S-transferase: 102977001, 102985822, GSTO1, MGST3, GSTM3, 102973733, GSTT4, GSTA4, MGST1, 112064091, MGST2, GSTM4; prostaglandin-H2 D-isomerase / glutathione transferase: HPGDS; glutathione S-transferase kappa 1: GSTK1, 102987330; glutathione S-transferase P: 102973461, GSTP1.
- (1S,2R)-Naphthalene 1,2-oxide => 1,2-Dihydronaphthalene-1,2-diol. (1S,2R)-Naphthalene 1,2-oxide + H2O <=> 1,2-Dihydronaphthalene-1,2-diol (R07014, EC 3.3.2.9). Catalysed by microsomal epoxide hydrolase: EPHX1.
- Naphthalene => (1S,2R)-Naphthalene 1,2-oxide + (1R,2S)-Naphthalene 1,2-oxide. Naphthalene + NADPH + Oxygen + H+ <=> (1S,2R)-Naphthalene 1,2-oxide + NADP+ + H2O (R07001, EC 1.14.14.1, 1.14.14.-). Catalysed by cytochrome P450 family 1 subfamily A1: CYP1A1; cytochrome P450 family 1 subfamily A2: 102984795; cytochrome P450 family 2 subfamily E1: 102993260; cytochrome P450 family 2 subfamily F: 102978003; cytochrome P450 family 2 subfamily S1: CYP2S1.
- 1-Nitronaphthalene => 1-Nitronaphthalene-5,6-oxide + 1-Nitronaphthalene-7,8-oxide. 1-Nitronaphthalene + NADPH + Oxygen + H+ <=> 1-Nitronaphthalene-7,8-oxide + NADP+ + H2O (R07021, EC 1.14.14.1, 1.14.14.-). Catalysed by cytochrome P450 family 1 subfamily A1: CYP1A1; cytochrome P450 family 1 subfamily A2: 102984795; cytochrome P450 family 2 subfamily E1: 102993260.
- 1-Nitronaphthalene-7,8-oxide => 1-Nitro-7-hydroxy-8-glutathionyl-7,8-dihydronaphthalene. 1-Nitronaphthalene-7,8-oxide + Glutathione <=> 1-Nitro-7-hydroxy-8-glutathionyl-7,8-dihydronaphthalene (R07023, EC 2.5.1.18). Catalysed by glutathione S-transferase: 102977001, 102985822, GSTO1, MGST3, GSTM3, 102973733, GSTT4, GSTA4, MGST1, 112064091, MGST2, GSTM4; prostaglandin-H2 D-isomerase / glutathione transferase: HPGDS; glutathione S-transferase kappa 1: GSTK1, 102987330; glutathione S-transferase P: 102973461, GSTP1.
- 1-Nitronaphthalene-7,8-oxide => 1-Nitro-7-glutathionyl-8-hydroxy-7,8-dihydronaphthalene. 1-Nitronaphthalene-7,8-oxide + Glutathione <=> 1-Nitro-7-glutathionyl-8-hydroxy-7,8-dihydronaphthalene (R07024, EC 2.5.1.18). Catalysed by glutathione S-transferase: 102977001, 102985822, GSTO1, MGST3, GSTM3, 102973733, GSTT4, GSTA4, MGST1, 112064091, MGST2, GSTM4; prostaglandin-H2 D-isomerase / glutathione transferase: HPGDS; glutathione S-transferase kappa 1: GSTK1, 102987330; glutathione S-transferase P: 102973461, GSTP1.
- 1-Nitronaphthalene-5,6-oxide => 1-Nitro-5-hydroxy-6-glutathionyl-5,6-dihydronaphthalene. 1-Nitronaphthalene-5,6-oxide + Glutathione <=> 1-Nitro-5-hydroxy-6-glutathionyl-5,6-dihydronaphthalene (R07025, EC 2.5.1.18). Catalysed by glutathione S-transferase: 102977001, 102985822, GSTO1, MGST3, GSTM3, 102973733, GSTT4, GSTA4, MGST1, 112064091, MGST2, GSTM4; prostaglandin-H2 D-isomerase / glutathione transferase: HPGDS; glutathione S-transferase kappa 1: GSTK1, 102987330; glutathione S-transferase P: 102973461, GSTP1.
- 1-Nitronaphthalene-5,6-oxide => 1-Nitro-5-glutathionyl-6-hydroxy-5,6-dihydronaphthalene. 1-Nitronaphthalene-5,6-oxide + Glutathione <=> 1-Nitro-5-glutathionyl-6-hydroxy-5,6-dihydronaphthalene (R07026, EC 2.5.1.18). Catalysed by glutathione S-transferase: 102977001, 102985822, GSTO1, MGST3, GSTM3, 102973733, GSTT4, GSTA4, MGST1, 112064091, MGST2, GSTM4; prostaglandin-H2 D-isomerase / glutathione transferase: HPGDS; glutathione S-transferase kappa 1: GSTK1, 102987330; glutathione S-transferase P: 102973461, GSTP1.
- 1-Nitronaphthalene-5,6-oxide => 1-Nitro-5,6-dihydroxy-dihydronaphthalene. 1-Nitronaphthalene-5,6-oxide + H2O <=> 1-Nitro-5,6-dihydroxy-dihydronaphthalene (R07027, EC 3.3.2.9). Catalysed by microsomal epoxide hydrolase: EPHX1.
- 1-Nitronaphthalene => 1-Nitronaphthalene-5,6-oxide + 1-Nitronaphthalene-7,8-oxide. 1-Nitronaphthalene + NADPH + Oxygen + H+ <=> 1-Nitronaphthalene-5,6-oxide + NADP+ + H2O (R07022, EC 1.14.14.1, 1.14.14.-). Catalysed by cytochrome P450 family 1 subfamily A1: CYP1A1; cytochrome P450 family 1 subfamily A2: 102984795; cytochrome P450 family 2 subfamily E1: 102993260.
- Bromobenzene => Bromobenzene-3,4-oxide. Bromobenzene + NADPH + Oxygen + H+ <=> Bromobenzene-3,4-oxide + NADP+ + H2O (R07066, EC 1.14.14.-). Catalysed by cytochrome P450 family 2 subfamily E1: 102993260.
- Bromobenzene-3,4-oxide => 3,4-Dihydro-3-hydroxy-4-S-glutathionyl bromobenzene. Bromobenzene-3,4-oxide + Glutathione <=> 3,4-Dihydro-3-hydroxy-4-S-glutathionyl bromobenzene (R07069, EC 2.5.1.18). Catalysed by glutathione S-transferase: 102977001, 102985822, GSTO1, MGST3, GSTM3, 102973733, GSTT4, GSTA4, MGST1, 112064091, MGST2, GSTM4; prostaglandin-H2 D-isomerase / glutathione transferase: HPGDS; glutathione S-transferase kappa 1: GSTK1, 102987330; glutathione S-transferase P: 102973461, GSTP1.
- Bromobenzene-3,4-oxide => Bromobenzene-3,4-dihydrodiol. Bromobenzene-3,4-oxide + H2O <=> Bromobenzene-3,4-dihydrodiol (R07071, EC 3.3.2.9). Catalysed by microsomal epoxide hydrolase: EPHX1.
- 4-Bromophenol => 4-Bromophenol-2,3-epoxide. 4-Bromophenol + NADPH + Oxygen + H+ <=> 4-Bromophenol-2,3-epoxide + NADP+ + H2O (R07075, EC 1.14.14.-). Catalysed by cytochrome P450 family 2 subfamily E1: 102993260.
- Bromobenzene => Bromobenzene-2,3-oxide. Bromobenzene + NADPH + Oxygen + H+ <=> Bromobenzene-2,3-oxide + NADP+ + H2O (R07068, EC 1.14.14.-). Catalysed by cytochrome P450 family 2 subfamily E1: 102993260.
- Bromobenzene-2,3-oxide => 2,3-Dihydro-2-S-glutathionyl-3-hydroxy bromobenzene. Bromobenzene-2,3-oxide + Glutathione <=> 2,3-Dihydro-2-S-glutathionyl-3-hydroxy bromobenzene (R07070, EC 2.5.1.18). Catalysed by glutathione S-transferase: 102977001, 102985822, GSTO1, MGST3, GSTM3, 102973733, GSTT4, GSTA4, MGST1, 112064091, MGST2, GSTM4; prostaglandin-H2 D-isomerase / glutathione transferase: HPGDS; glutathione S-transferase kappa 1: GSTK1, 102987330; glutathione S-transferase P: 102973461, GSTP1.
- Bromobenzene-2,3-oxide => Bromobenzene-2,3-dihydrodiol. Bromobenzene-2,3-oxide + H2O <=> Bromobenzene-2,3-dihydrodiol (R07072, EC 3.3.2.9). Catalysed by microsomal epoxide hydrolase: EPHX1.
- Benzo[a]pyrene => Benzo[a]pyrene-4,5-oxide + Benzo[a]pyrene-9,10-oxide + Benzo[a]pyrene-7,8-oxide. Benzo[a]pyrene + NADPH + Oxygen + H+ <=> Benzo[a]pyrene-9,10-oxide + NADP+ + H2O (R07079, EC 1.14.14.1). Catalysed by cytochrome P450 family 1 subfamily A1: CYP1A1; cytochrome P450 family 1 subfamily B1: CYP1B1 (102981351).
- Benzo[a]pyrene-7,8-oxide => Benzo[a]pyrene-7,8-dihydrodiol. Benzo[a]pyrene-7,8-oxide + H2O <=> Benzo[a]pyrene-7,8-dihydrodiol (R07082, EC 3.3.2.9). Catalysed by microsomal epoxide hydrolase: EPHX1.
- Benzo[a]pyrene-7,8-dihydrodiol => 7,8-Dihydro-7-hydroxy-8-S-glutathionyl-benzo[a]pyrene. Benzo[a]pyrene-7,8-dihydrodiol + Glutathione <=> 7,8-Dihydro-7-hydroxy-8-S-glutathionyl-benzo[a]pyrene + H2O (R07084, EC 2.5.1.18). Catalysed by glutathione S-transferase: 102977001, 102985822, GSTO1, MGST3, GSTM3, 102973733, GSTT4, GSTA4, MGST1, 112064091, MGST2, GSTM4; prostaglandin-H2 D-isomerase / glutathione transferase: HPGDS; glutathione S-transferase kappa 1: GSTK1, 102987330; glutathione S-transferase P: 102973461, GSTP1.
- Benzo[a]pyrene-7,8-dihydrodiol => Benzo[a]pyrene-7,8-dihydrodiol-9,10-oxide. Benzo[a]pyrene-7,8-dihydrodiol + NADPH + Oxygen + H+ <=> Benzo[a]pyrene-7,8-dihydrodiol-9,10-oxide + NADP+ + H2O (R07085, EC 1.14.14.1). Catalysed by cytochrome P450 family 1 subfamily A1: CYP1A1; cytochrome P450 family 1 subfamily B1: CYP1B1.
- 9-Hydroxybenzo[a]pyrene => 9-Hydroxybenzo[a]pyrene-4,5-oxide. 9-Hydroxybenzo[a]pyrene + NADPH + Oxygen + H+ <=> 9-Hydroxybenzo[a]pyrene-4,5-oxide + NADP+ + H2O (R07087, EC 1.14.14.1). Catalysed by cytochrome P450 family 1 subfamily A1: CYP1A1; cytochrome P450 family 1 subfamily B1: CYP1B1.
- Benzo[a]pyrene-4,5-oxide => 4,5-Dihydro-4-hydroxy-5-S-glutathionyl-benzo[a]pyrene. Benzo[a]pyrene-4,5-oxide + Glutathione <=> 4,5-Dihydro-4-hydroxy-5-S-glutathionyl-benzo[a]pyrene (R07083, EC 2.5.1.18). Catalysed by glutathione S-transferase: 102977001, 102985822, GSTO1, MGST3, GSTM3, 102973733, GSTT4, GSTA4, MGST1, 112064091, MGST2, GSTM4; prostaglandin-H2 D-isomerase / glutathione transferase: HPGDS; glutathione S-transferase kappa 1: GSTK1, 102987330; glutathione S-transferase P: 102973461, GSTP1.
- Benzo[a]pyrene => Benzo[a]pyrene-4,5-oxide + Benzo[a]pyrene-9,10-oxide + Benzo[a]pyrene-7,8-oxide. Benzo[a]pyrene + NADPH + Oxygen + H+ <=> Benzo[a]pyrene-7,8-oxide + NADP+ + H2O (R07080, EC 1.14.14.1). Catalysed by cytochrome P450 family 1 subfamily A1: CYP1A1; cytochrome P450 family 1 subfamily B1: CYP1B1.
- Benzo[a]pyrene => Benzo[a]pyrene-4,5-oxide + Benzo[a]pyrene-9,10-oxide + Benzo[a]pyrene-7,8-oxide. Benzo[a]pyrene + NADPH + Oxygen + H+ <=> Benzo[a]pyrene-4,5-oxide + NADP+ + H2O (R07081, EC 1.14.14.1). Catalysed by cytochrome P450 family 1 subfamily A1: CYP1A1; cytochrome P450 family 1 subfamily B1: CYP1B1.
- 1,1-Dichloroethylene => 2,2-Dichloroacetaldehyde. 1,1-Dichloroethylene + NADPH + Oxygen + H+ <=> 2,2-Dichloroacetaldehyde + NADP+ + H2O (R07088, EC 1.14.14.-). Catalysed by cytochrome P450 family 2 subfamily E1: 102993260.
- 2,2-Dichloroacetaldehyde => S-(2,2-Dichloro-1-hydroxy)ethyl glutathione. 2,2-Dichloroacetaldehyde + Glutathione <=> S-(2,2-Dichloro-1-hydroxy)ethyl glutathione (R07091, EC 2.5.1.18). Catalysed by glutathione S-transferase: 102977001, 102985822, GSTO1, MGST3, GSTM3, 102973733, GSTT4, GSTA4, MGST1, 112064091, MGST2, GSTM4; prostaglandin-H2 D-isomerase / glutathione transferase: HPGDS; glutathione S-transferase kappa 1: GSTK1, 102987330; glutathione S-transferase P: 102973461, GSTP1.
- 1,1-Dichloroethylene => 1,1-Dichloroethylene epoxide. 1,1-Dichloroethylene + NADPH + Oxygen + H+ <=> 1,1-Dichloroethylene epoxide + NADP+ + H2O (R07089, EC 1.14.14.-). Catalysed by cytochrome P450 family 2 subfamily E1: 102993260.
- 1,1-Dichloroethylene epoxide => 2-(S-Glutathionyl)acetyl chloride. 1,1-Dichloroethylene epoxide + Glutathione <=> 2-(S-Glutathionyl)acetyl chloride + Hydrochloric acid (R07092, EC 2.5.1.18). Catalysed by glutathione S-transferase: 102977001, 102985822, GSTO1, MGST3, GSTM3, 102973733, GSTT4, GSTA4, MGST1, 112064091, MGST2, GSTM4; prostaglandin-H2 D-isomerase / glutathione transferase: HPGDS; glutathione S-transferase kappa 1: GSTK1, 102987330; glutathione S-transferase P: 102973461, GSTP1.
- 2-(S-Glutathionyl)acetyl chloride => 2-(S-Glutathionyl)acetyl glutathione. 2-(S-Glutathionyl)acetyl chloride + Glutathione <=> 2-(S-Glutathionyl)acetyl glutathione + Hydrochloric acid (R07094, EC 2.5.1.18). Catalysed by glutathione S-transferase: 102977001, 102985822, GSTO1, MGST3, GSTM3, 102973733, GSTT4, GSTA4, MGST1, 112064091, MGST2, GSTM4; prostaglandin-H2 D-isomerase / glutathione transferase: HPGDS; glutathione S-transferase kappa 1: GSTK1, 102987330; glutathione S-transferase P: 102973461, GSTP1.
- 1,1-Dichloroethylene => Chloroacetyl chloride. 1,1-Dichloroethylene + NADPH + Oxygen + H+ <=> Chloroacetyl chloride + NADP+ + H2O (R07090, EC 1.14.14.-). Catalysed by cytochrome P450 family 2 subfamily E1: 102993260.
- Chloroacetyl chloride => S-(2-Chloroacetyl)glutathione. Chloroacetyl chloride + Glutathione <=> S-(2-Chloroacetyl)glutathione + Hydrochloric acid (R07093, EC 2.5.1.18). Catalysed by glutathione S-transferase: 102977001, 102985822, GSTO1, MGST3, GSTM3, 102973733, GSTT4, GSTA4, MGST1, 112064091, MGST2, GSTM4; prostaglandin-H2 D-isomerase / glutathione transferase: HPGDS; glutathione S-transferase kappa 1: GSTK1, 102987330; glutathione S-transferase P: 102973461, GSTP1.
- Trichloroethene => TCE epoxide. Trichloroethene + NADPH + Oxygen + H+ <=> TCE epoxide + NADP+ + H2O (R07098, EC 1.14.14.1, 1.14.14.-). Catalysed by cytochrome P450 family 1 subfamily A1: CYP1A1; cytochrome P450 family 1 subfamily A2: 102984795; cytochrome P450 family 2 subfamily E1: 102993260.
- Trichloroethene <=> Chloral. Trichloroethene + NADPH + Oxygen + H+ <=> Chloral + NADP+ + H2O (R07099, EC 1.14.14.1, 1.14.14.-). Catalysed by cytochrome P450 family 1 subfamily A1: CYP1A1; cytochrome P450 family 1 subfamily A2: 102984795; cytochrome P450 family 2 subfamily E1: 102993260.
- Chloral hydrate => Trichloroacetate. Chloral hydrate + NAD+ <=> Trichloroacetate + NADH + H+ (R07104, EC 1.2.1.5). Catalysed by aldehyde dehydrogenase (NAD(P)+): ALDH3B1 (102995351), ALDH3A1 (102989528).
- Chloral hydrate => Trichloroethanol. Chloral hydrate + NADH + H+ <=> Trichloroethanol + NAD+ + H2O (R07105, EC 1.1.1.1). Catalysed by S-(hydroxymethyl)glutathione dehydrogenase / alcohol dehydrogenase: ADH5 (102977780); alcohol dehydrogenase 1/7: ADH7 (102986777), 102987348; alcohol dehydrogenase 4: 102992927.
- Trichloroethanol <=> Trichloroethanol glucuronide. Trichloroethanol + UDP-glucuronate <=> Trichloroethanol glucuronide + UDP (R07106, EC 2.4.1.17). Catalysed by glucuronosyltransferase: 102988955, 102983168, UGT1A1 (102989242).
- Trichloroethanol => Trichloroacetate. Trichloroethanol + 2 NADPH + 2 Oxygen + 2 H+ <=> Trichloroacetate + 2 NADP+ + 3 H2O (R07107, EC 1.14.14.-). Catalysed by cytochrome P450 family 2 subfamily E1: 102993260.
- Trichloroethene => S-(1,2-Dichlorovinyl)glutathione. Trichloroethene + Glutathione <=> S-(1,2-Dichlorovinyl)glutathione + Hydrochloric acid (R07100, EC 2.5.1.18). Catalysed by glutathione S-transferase: 102977001, 102985822, GSTO1, MGST3, GSTM3, 102973733, GSTT4, GSTA4, MGST1, 112064091, MGST2, GSTM4; prostaglandin-H2 D-isomerase / glutathione transferase: HPGDS; glutathione S-transferase kappa 1: GSTK1, 102987330; glutathione S-transferase P: 102973461, GSTP1.
- 1,2-Dibromoethane => 2-Bromoacetaldehyde. 1,2-Dibromoethane + NADPH + Oxygen + H+ <=> 2-Bromoacetaldehyde + NADP+ + H2O + Hydrobromic acid (R07112, EC 1.14.14.-). Catalysed by cytochrome P450 family 2 subfamily E1: 102993260.
- 2-Bromoacetaldehyde => S-(Formylmethyl)glutathione. 2-Bromoacetaldehyde + Glutathione <=> S-(Formylmethyl)glutathione + Hydrobromic acid (R07116, EC 2.5.1.18). Catalysed by glutathione S-transferase: 102977001, 102985822, GSTO1, MGST3, GSTM3, 102973733, GSTT4, GSTA4, MGST1, 112064091, MGST2, GSTM4; prostaglandin-H2 D-isomerase / glutathione transferase: HPGDS; glutathione S-transferase kappa 1: GSTK1, 102987330; glutathione S-transferase P: 102973461, GSTP1.
- 1,2-Dibromoethane => Glutathione episulfonium ion. 1,2-Dibromoethane + Glutathione + H+ <=> Glutathione episulfonium ion + 2 Hydrobromic acid (R07113, EC 2.5.1.18). Catalysed by glutathione S-transferase: 102977001, 102985822, GSTO1, MGST3, GSTM3, 102973733, GSTT4, GSTA4, MGST1, 112064091, MGST2, GSTM4; prostaglandin-H2 D-isomerase / glutathione transferase: HPGDS; glutathione S-transferase kappa 1: GSTK1, 102987330; glutathione S-transferase P: 102973461, GSTP1.
- Aflatoxin B1 => Aflatoxin M1. Aflatoxin B1 + Oxygen + NADPH + H+ <=> Aflatoxin M1 + H2O + NADP+ (R09405, EC 1.14.14.1). Catalysed by cytochrome P450 family 1 subfamily A2: 102984795.
- Aflatoxin B1 => Aflatoxin B1-endo-8,9-epoxide. Aflatoxin B1 + Oxygen + NADPH + H+ <=> Aflatoxin B1-endo-8,9-epoxide + H2O + NADP+ (R09407, EC 1.14.14.1). Catalysed by cytochrome P450 family 1 subfamily A2: 102984795.
- Aflatoxin B1 => Aflatoxin B1-exo-8,9-epoxide. Aflatoxin B1 + Oxygen + NADPH + H+ <=> Aflatoxin B1-exo-8,9-epoxide + H2O + NADP+ (R09408, EC 1.14.14.1). Catalysed by cytochrome P450 family 1 subfamily A2: 102984795.
- Aflatoxin B1-exo-8,9-epoxide => Aflatoxin B1exo-8,9-epoxide-GSH. Aflatoxin B1-exo-8,9-epoxide + Glutathione <=> Aflatoxin B1exo-8,9-epoxide-GSH (R09409, EC 2.5.1.18). Catalysed by glutathione S-transferase: 102977001, 102985822, GSTO1, MGST3, GSTM3, 102973733, GSTT4, GSTA4, MGST1, 112064091, MGST2, GSTM4; prostaglandin-H2 D-isomerase / glutathione transferase: HPGDS; glutathione S-transferase kappa 1: GSTK1, 102987330; glutathione S-transferase P: 102973461, GSTP1.
- Aflatoxin B1-exo-8,9-epoxide => Aflatoxin B1 diol. Aflatoxin B1-exo-8,9-epoxide + H2O <=> Aflatoxin B1 diol (R09410, EC 3.3.2.9). Catalysed by microsomal epoxide hydrolase: EPHX1.
- Aflatoxin B1 dialdehyde <=> 1,2,3,4-Tetrahydro-alpha,7-dihydroxy-beta-(hydroxymethyl)-9-methoxy-3,4-dioxocyclopenta[c][1]benzopyran-6-propanal (R09412). Catalysed by aflatoxin B1 aldehyde reductase: 114484802, 102985795.
- 1,2,3,4-Tetrahydro-alpha,7-dihydroxy-beta-(hydroxymethyl)-9-methoxy-3,4-dioxocyclopenta[c][1]benzopyran-6-propanal <=> 6-[2,3-Dihydroxy-1-(hydroxymethyl)propyl]-1,2-dihydro-7-hydroxy-9-methoxy-cyclopenta[c][1]benzopyran-3,4-dione (R09414). Catalysed by aflatoxin B1 aldehyde reductase: 114484802, 102985795.
- Aflatoxin B1 dialdehyde <=> alpha-(1,2-Dihydroxyethyl)-1,2,3,4-tetrahydro-7-hydroxy-9-methoxy-3,4-dioxocyclopenta[c][1]benzopyran-6-acetaldehyde (R09413). Catalysed by aflatoxin B1 aldehyde reductase: 114484802, 102985795.
- alpha-(1,2-Dihydroxyethyl)-1,2,3,4-tetrahydro-7-hydroxy-9-methoxy-3,4-dioxocyclopenta[c][1]benzopyran-6-acetaldehyde <=> 6-[2,3-Dihydroxy-1-(hydroxymethyl)propyl]-1,2-dihydro-7-hydroxy-9-methoxy-cyclopenta[c][1]benzopyran-3,4-dione (R09415). Catalysed by aflatoxin B1 aldehyde reductase: 114484802, 102985795.
- 7,12-Dimethylbenz[a]anthracene => 1a,11b-Dihydro-4,9-dimethylbenz[a]anthra[3,4-b]oxirene. 7,12-Dimethylbenz[a]anthracene + Oxygen + NADPH + H+ <=> 1a,11b-Dihydro-4,9-dimethylbenz[a]anthra[3,4-b]oxirene + H2O + NADP+ (R09416, EC 1.14.14.1). Catalysed by cytochrome P450 family 1 subfamily B1: CYP1B1.
- 1a,11b-Dihydro-4,9-dimethylbenz[a]anthra[3,4-b]oxirene => trans-3,4-Dihydro-3,4-dihydroxy-7,12-dimethylbenz[a]anthracene. 1a,11b-Dihydro-4,9-dimethylbenz[a]anthra[3,4-b]oxirene + H2O <=> trans-3,4-Dihydro-3,4-dihydroxy-7,12-dimethylbenz[a]anthracene (R09417, EC 3.3.2.9). Catalysed by microsomal epoxide hydrolase: EPHX1.
- trans-3,4-Dihydro-3,4-dihydroxy-7,12-dimethylbenz[a]anthracene => (1aalpha,2beta,3alpha,11calpha)-1a,2,3,11c-Tetrahydro-6,11-dimethylbenzo[6,7]phenanthro[3,4-b]oxirene-2,3-diol. trans-3,4-Dihydro-3,4-dihydroxy-7,12-dimethylbenz[a]anthracene + Oxygen + NADPH + H+ <=> (1aalpha,2beta,3alpha,11calpha)-1a,2,3,11c-Tetrahydro-6,11-dimethylbenzo[6,7]phenanthro[3,4-b]oxirene-2,3-diol + H2O + NADP+ (R09418, EC 1.14.14.1). Catalysed by cytochrome P450 family 1 subfamily A1: CYP1A1; cytochrome P450 family 1 subfamily B1: CYP1B1.
- 4-(N-Nitrosomethylamino)-1-(3-pyridyl)-1-butanone => 4-(Methylnitrosamino)-1-(3-pyridyl)-1-butanol. 4-(N-Nitrosomethylamino)-1-(3-pyridyl)-1-butanone + NADPH + H+ <=> 4-(Methylnitrosamino)-1-(3-pyridyl)-1-butanol + NADP+ (R09420, EC 1.1.1.146, 1.1.1.184). Catalysed by carbonyl reductase 1: 102979665; carbonyl reductase 2: 102978646; carbonyl reductase 3: CBR3 (102979388); corticosteroid 11-beta-dehydrogenase isozyme 1: HSD11B1 (102992666), HSD11B1L (102979045).
- Links 4-(Methylnitrosamino)-1-(3-pyridyl)-1-butanol and 4-(Methylnitrosamino)-1-(3-pyridyl)-1-butanol glucuronide. 4-(Methylnitrosamino)-1-(3-pyridyl)-1-butanol + UDP-glucuronate <=> 4-(Methylnitrosamino)-1-(3-pyridyl)-1-butanol glucuronide + UDP (R09426, EC 2.4.1.17). Catalysed by glucuronosyltransferase: 102988955, 102983168, UGT1A1.
- Links 4-(Methylnitrosamino)-1-(3-pyridyl)-1-butanol and NNAL-N-glucuronide. 4-(Methylnitrosamino)-1-(3-pyridyl)-1-butanol + UDP-glucuronate <=> NNAL-N-glucuronide + UDP (R09427, EC 2.4.1.17). Catalysed by glucuronosyltransferase: 102988955, 102983168, UGT1A1.
- 4-(N-Nitrosomethylamino)-1-(3-pyridyl)-1-butanone => 4-[(Hydroxymethyl)nitrosoamino]-1-(3-pyridinyl)-1-butanone. 4-(N-Nitrosomethylamino)-1-(3-pyridyl)-1-butanone + Oxygen + NADPH + H+ <=> 4-[(Hydroxymethyl)nitrosoamino]-1-(3-pyridinyl)-1-butanone + H2O + NADP+ (R09421, EC 1.14.14.-). Catalysed by cytochrome P450 family 2 subfamily E1: 102993260.
- 4-(N-Nitrosomethylamino)-1-(3-pyridyl)-1-butanone => 4-Hydroxy-4-(methylnitrosoamino)-1-(3-pyridinyl)-1-butanone. 4-(N-Nitrosomethylamino)-1-(3-pyridyl)-1-butanone + Oxygen + NADPH + H+ <=> 4-Hydroxy-4-(methylnitrosoamino)-1-(3-pyridinyl)-1-butanone + H2O + NADP+ (R09423, EC 1.14.14.1). Catalysed by cytochrome P450 family 1 subfamily A1: CYP1A1.
- 7,12-Dimethylbenz[a]anthracene => 7,12-Dimethylbenz[a]anthracene 5,6-oxide. 7,12-Dimethylbenz[a]anthracene + Oxygen + NADPH + H+ <=> 7,12-Dimethylbenz[a]anthracene 5,6-oxide + H2O + NADP+ (R09442, EC 1.14.14.1). Catalysed by cytochrome P450 family 1 subfamily A1: CYP1A1; cytochrome P450 family 1 subfamily B1: CYP1B1.
- 7,12-Dimethylbenz[a]anthracene 5,6-oxide => trans-5,6-Dihydro-5,6-dihydroxy-7,12-dimethylbenz[a]anthracene. 7,12-Dimethylbenz[a]anthracene 5,6-oxide + H2O <=> trans-5,6-Dihydro-5,6-dihydroxy-7,12-dimethylbenz[a]anthracene (R09443, EC 3.3.2.9). Catalysed by microsomal epoxide hydrolase: EPHX1.

## Compounds on the reference map, across all species
Nicotine; Naphthalene; 1,4-Naphthoquinone; Naphthalene-1,2-diol; 1,2-Dihydronaphthalene-1,2-diol; Chloroacetic acid; Trichloroethene; Aflatoxin B1; Chloral hydrate; Trichloroethanol; Benzo[a]pyrene; Bromobenzene; 1,2-Dibromoethane; TCE epoxide; Dichloroacetate; Trichloroacetate; Aflatoxin B1exo-8,9-epoxide-GSH; 2-Naphthol; 1-Naphthol; 1,1-Dichloroethylene; 1-Nitronaphthalene; 4-Bromophenol; 9-Hydroxybenzo[a]pyrene; 1,2-Naphthoquinone; 1,2-Dihydroxy-3,4-epoxy-1,2,3,4-tetrahydronaphthalene; 1,4-Dihydroxynaphthalene; (1R,2S)-Naphthalene 1,2-oxide; (1S,2R)-Naphthalene 1,2-oxide; 1-Nitrosonaphthalene; N-Hydroxy-1-aminonaphthalene; 1-Naphthylamine; (1R)-Hydroxy-(2R)-glutathionyl-1,2-dihydronaphthalene; (1S)-Hydroxy-(2S)-glutathionyl-1,2-dihydronaphthalene; (1R)-Glutathionyl-(2R)-hydroxy-1,2-dihydronaphthalene; (1R)-Hydroxy-(2R)-N-acetyl-L-cysteinyl-1,2-dihydronaphthalene; (1R)-N-Acetyl-L-cysteinyl-(2R)-hydroxy-1,2-dihydronaphthalene; (1S)-Hydroxy-(2S)-N-acetyl-L-cysteinyl-1,2-dihydronaphthalene; (1R,2R)-3-[(1,2-Dihydro-2-hydroxy-1-naphthalenyl)thio]-2-oxopropanoic acid; 1-Nitronaphthalene-5,6-oxide; 1-Nitro-5,6-dihydroxy-dihydronaphthalene; 1-Nitronaphthalene-7,8-oxide; 1-Nitro-7-hydroxy-8-glutathionyl-7,8-dihydronaphthalene; 1-Nitro-7-glutathionyl-8-hydroxy-7,8-dihydronaphthalene; 1-Nitro-5-hydroxy-6-glutathionyl-5,6-dihydronaphthalene; 1-Nitro-5-glutathionyl-6-hydroxy-5,6-dihydronaphthalene; Bromobenzene-3,4-oxide; Bromobenzene-2,3-oxide; 2-Bromophenol; Bromobenzene-2,3-dihydrodiol; 4-Bromocatechol; Bromobenzene-3,4-dihydrodiol; 4-Bromophenol-2,3-epoxide; 4-Bromo-3,5-cyclohexadiene-1,2-dione; 3,4-Dihydro-3-hydroxy-4-S-glutathionyl bromobenzene; 2,3-Dihydro-2-S-glutathionyl-3-hydroxy bromobenzene; Benzo[a]pyrene-9,10-oxide; Benzo[a]pyrene-7,8-oxide; Benzo[a]pyrene-4,5-oxide; Benzo[a]pyrene-7,8-dihydrodiol; Benzo[a]pyrene-7,8-dihydrodiol-9,10-oxide; 9-Hydroxybenzo[a]pyrene-4,5-oxide; 4,5-Dihydro-4-hydroxy-5-S-glutathionyl-benzo[a]pyrene; 7,8-Dihydro-7-hydroxy-8-S-glutathionyl-benzo[a]pyrene; 1,1-Dichloroethylene epoxide; 2,2-Dichloroacetaldehyde; Chloroacetyl chloride; 2,2-Dichloro-1,1-ethanediol; S-(2,2-Dichloro-1-hydroxy)ethyl glutathione; 2-S-Glutathionyl acetate; 2-(S-Glutathionyl)acetyl glutathione; S-(2-Chloroacetyl)glutathione; 2-(S-Glutathionyl)acetyl chloride; Chloral; Dichloroacetyl chloride; S-(1,2-Dichlorovinyl)glutathione; Trichloroethanol glucuronide; 2-Bromoacetaldehyde; S-(Formylmethyl)glutathione; Thiodiacetic acid; Thiodiacetic acid sulfoxide; Glutathione episulfonium ion; S-(2-Hydroxyethyl)glutathione; S-(2-Hydroxyethyl)-N-acetyl-L-cysteine; S-[2-(N7-Guanyl)ethyl]-N-acetyl-L-cysteine; 4-(N-Nitrosomethylamino)-1-(3-pyridyl)-1-butanone; Aflatoxin M1; 7,12-Dimethylbenz[a]anthracene; 1a,11b-Dihydro-4,9-dimethylbenz[a]anthra[3,4-b]oxirene; trans-3,4-Dihydro-3,4-dihydroxy-7,12-dimethylbenz[a]anthracene; (1aalpha,2beta,3alpha,11calpha)-1a,2,3,11c-Tetrahydro-6,11-dimethylbenzo[6,7]phenanthro[3,4-b]oxirene-2,3-diol; 7-Hydroxymethyl-12-methylbenz[a]anthracene; 7-Hydroxymethyl-12-methylbenz[a]anthracene sulfate; 4-[(Hydroxymethyl)nitrosoamino]-1-(3-pyridinyl)-1-butanone; 4-(Nitrosoamino)-1-(3-pyridinyl)-1-butanone; 4-Hydroxy-1-(3-pyridinyl)-1-butanone; 4-Hydroxy-4-(methylnitrosoamino)-1-(3-pyridinyl)-1-butanone; 4-Oxo-1-(3-pyridyl)-1-butanone; N-Nitrosomethanamine; 3-Succinoylpyridine; 4-(Methylnitrosamino)-1-(3-pyridyl)-1-butanol; 1-(Methylnitrosoamino)-4-(3-pyridinyl)-1,4-butanediol; 5-(3-Pyridyl)-2-hydroxytetrahydrofuran; gamma-Hydroxy-3-pyridinebutanoate; alpha-[3-[(Hydroxymethyl)nitrosoamino]propyl]-3-pyridinemethanol; alpha-[3-(Nitrosoamino)propyl]-3-pyridinemethanol; 1-(3-Pyridinyl)-1,4-butanediol; Aflatoxin Q1; Aflatoxin B1-exo-8,9-epoxide; Aflatoxin B1 diol; Aflatoxin B1 dialdehyde; 6-[2,3-Dihydroxy-1-(hydroxymethyl)propyl]-1,2-dihydro-7-hydroxy-9-methoxy-cyclopenta[c][1]benzopyran-3,4-dione; 1,2,3,4-Tetrahydro-alpha,7-dihydroxy-beta-(hydroxymethyl)-9-methoxy-3,4-dioxocyclopenta[c][1]benzopyran-6-propanal; alpha-(1,2-Dihydroxyethyl)-1,2,3,4-tetrahydro-7-hydroxy-9-methoxy-3,4-dioxocyclopenta[c][1]benzopyran-6-acetaldehyde; Aflatoxin-M1-8,9-epoxide; Aflatoxin B1-endo-8,9-epoxide; 4-(Methylnitrosamino)-1-(1-oxido-3-pyridinyl)-1-butanone; 4-(Methylnitrosamino)-1-(3-pyridyl-N-oxide)-1-butanol; 7,12-Dimethylbenz[a]anthracene 5,6-oxide; 4-(Methylnitrosamino)-1-(3-pyridyl)-1-butanol glucuronide; NNAL-N-glucuronide; trans-5,6-Dihydro-5,6-dihydroxy-7,12-dimethylbenz[a]anthracene
